A KEGG organism pathway
Organism: Prionailurus viverrinus (fishing cat) (Eukaryotes > Animals > Mammals > Carnivora)
The steps and any description are KEGG's general ones. This genome's genes are matched to them by orthology.

Interactions and regulation (reference wiring, genes placed by orthology):
- CSNK1E phosphorylates PER2.
- PER2 activates the complex of CSNK1E + PER2.
- The complex of CSNK1E + PER2 changes state to the complex of CSNK1E + PER2.
- The complex of CSNK1E + PER2 changes state to the complex of CSNK1E + PER2.
- The complex of CSNK1E + PER2 inhibits the complex of BMAL1 + CLOCK.
- The complex of BMAL1 + CLOCK induces expression of PER2 and HLF.
- HLF induces expression of CLOCK and BMAL1.
- The complex of LSM12 + ATXN2/ATXN2L indirectly activates PER2.

Genes:
- CLOCK (125163356): circadian locomoter output cycles protein kaput isoform X1 [K02223; EC 2.3.1.48]
- BMAL1 (125176081): basic helix-loop-helix ARNT-like protein 1 isoform X1 [K02296]
- PER2 (125158901): period circadian protein 2 [K02633]
- GSK3B (125174815): glycogen synthase kinase-3 beta isoform X1 [K03083; EC 2.7.11.26]
- CSNK1E (125170169): casein kinase I isoform X1 [K08960; EC 2.7.11.1]
- HLF (125152063): hepatic leukemia factor isoform X1 [K09057]
- ATXN2 (125149215): ataxin-2 [K23625]
- ATXN2L (125154289): ataxin-2 [K23625]
- LSM12 (125158418): protein LSM12 [K23643]

Name of this pathway: Circadian rhythm - fly - Prionailurus viverrinus (fishing cat)
KEGG pathway pviv04711
Class: Organismal Systems > Environmental adaptation
